A KEGG organism pathway
Organism: Blastococcus brunescens (Prokaryotes > Bacteria > Actinomycetota > Blastococcus)
Derived from the reference map by orthology, which does not show that the pathway is active here.

Reactions
- UDP-glucose <=> UDP-glucuronate. UDP-glucose + H2O + 2 NAD+ <=> UDP-glucuronate + 2 NADH + 2 H+ (R00286, EC 1.1.1.22). Catalysed by UDPglucose 6-dehydrogenase: U6N30_00060.
- D-Xylulose <=> D-Xylulose 5-phosphate. ATP + D-Xylulose <=> ADP + D-Xylulose 5-phosphate (R01639, EC 2.7.1.17). Catalysed by xylulokinase: U6N30_23080.
- D-Xylose <=> D-Xylulose (R01432, EC 5.3.1.5). Catalysed by xylose isomerase: xylA (U6N30_20285).
- Xylitol => D-Xylose. Xylitol + Oxygen <=> D-Xylose + Hydrogen peroxide (R07152, EC 1.1.3.41). Catalysed by alditol oxidase: U6N30_15505.
- D-Ribulose 5-phosphate <=> D-Xylulose 5-phosphate (R01529, EC 5.1.3.1). Catalysed by ribulose-phosphate 3-epimerase: rpe (U6N30_12625).
- L-Ribulose 5-phosphate <=> D-Xylulose 5-phosphate (R05850, EC 5.1.3.4). Catalysed by L-ribulose-5-phosphate 4-epimerase: U6N30_31545.

Name of this pathway: Pentose and glucuronate interconversions - Blastococcus brunescens
KEGG pathway bbrg00040
Class: Metabolism > Carbohydrate metabolism
